Candida_intermedia (sint-GEM): Tyrosine metabolism
Organism: Sungouiella intermedia
33 reactions and 13 genes.

reaction | equation | compartment | EC | gene rule | PMID
mitochondrial alcohol dehydrogenase | acetaldehyde + H+ + NADH -> ethanol + NAD | mitochondrion | 1.1.1.1 | YMR083W [Candida_intermedia@Seq_1427] or YMR083W [Candida_intermedia@Seq_4855] or YMR083W [Candida_intermedia@Seq_5413] | 12499363
aldehyde dehydrogenase (2-methylbutanol, NAD) | 2-methylbutanal + H+ + NADH -> 2-methylbutanol + NAD | cytoplasm | 1.1.1.-, 1.1.1.1, 1.1.1.284 | YMR083W [Candida_intermedia@Seq_1427] or YMR083W [Candida_intermedia@Seq_4855] or YMR083W [Candida_intermedia@Seq_5413] or YDL168W [Candida_intermedia@Seq_594] | 12702265
aldehyde dehydrogenase (2-methylbutanol, NAD) | 2-methylbutanal + H+ + NADH -> 2-methylbutanol + NAD | mitochondrion | 1.1.1.1 | YMR083W [Candida_intermedia@Seq_1427] or YMR083W [Candida_intermedia@Seq_4855] or YMR083W [Candida_intermedia@Seq_5413] | 12499363
aldehyde dehydrogenase (2-phenylethanol, NAD) | H+ + NADH + phenylacetaldehyde -> 2-phenylethanol + NAD | cytoplasm | 1.1.1.-, 1.1.1.1, 1.1.1.284 | YMR083W [Candida_intermedia@Seq_1427] or YMR083W [Candida_intermedia@Seq_4855] or YMR083W [Candida_intermedia@Seq_5413] or YDL168W [Candida_intermedia@Seq_594] | 12702265
aldehyde dehydrogenase (2-phenylethanol, NAD) | H+ + NADH + phenylacetaldehyde -> 2-phenylethanol + NAD | mitochondrion | 1.1.1.1 | YMR083W [Candida_intermedia@Seq_1427] or YMR083W [Candida_intermedia@Seq_4855] or YMR083W [Candida_intermedia@Seq_5413] | 12499363
aldehyde dehydrogenase (3-aminopropanal, NAD) | 3-aminopropanal + H2O + NAD -> beta-alanine + 2 H+ + NADH | cytoplasm | 1.2.1.3 | YMR110C [Candida_intermedia@Seq_5250] or YMR170C [Candida_intermedia@Seq_3263] | 12586697
aldehyde dehydrogenase (isoamyl alcohol, NAD) | 3-methylbutanal + H+ + NADH -> isoamylol + NAD | cytoplasm | 1.1.1.-, 1.1.1.1, 1.1.1.284 | YMR083W [Candida_intermedia@Seq_1427] or YMR083W [Candida_intermedia@Seq_4855] or YMR083W [Candida_intermedia@Seq_5413] or YDL168W [Candida_intermedia@Seq_594] | 12702265
aldehyde dehydrogenase (isoamyl alcohol, NAD) | 3-methylbutanal + H+ + NADH -> isoamylol + NAD | mitochondrion | 1.1.1.1 | YMR083W [Candida_intermedia@Seq_1427] or YMR083W [Candida_intermedia@Seq_4855] or YMR083W [Candida_intermedia@Seq_5413] | 12499363
aldehyde dehydrogenase (isobutyl alcohol, NAD) | H+ + isobutyraldehyde + NADH -> isobutanol + NAD | cytoplasm | 1.1.1.-, 1.1.1.1, 1.1.1.284 | YMR083W [Candida_intermedia@Seq_1427] or YMR083W [Candida_intermedia@Seq_4855] or YMR083W [Candida_intermedia@Seq_5413] or YDL168W [Candida_intermedia@Seq_594] | 12702265
aldehyde dehydrogenase (isobutyl alcohol, NAD) | H+ + isobutyraldehyde + NADH -> isobutanol + NAD | mitochondrion | 1.1.1.1 | YMR083W [Candida_intermedia@Seq_1427] or YMR083W [Candida_intermedia@Seq_4855] or YMR083W [Candida_intermedia@Seq_5413] | 12499363
aldehyde dehydrogenase (phenylacetaldehyde, NAD) | H2O + NAD + phenylacetaldehyde -> 2 H+ + NADH + phenylacetic acid | cytoplasm | 1.2.1.3 | YMR170C [Candida_intermedia@Seq_3263] | 8801420
aldehyde dehydrogenase (tryptophol, NAD) | H+ + indol-3-ylacetaldehyde + NADH -> NAD + tryptophol | cytoplasm | 1.1.1.-, 1.1.1.1, 1.1.1.284 | YMR083W [Candida_intermedia@Seq_1427] or YMR083W [Candida_intermedia@Seq_4855] or YMR083W [Candida_intermedia@Seq_5413] or YDL168W [Candida_intermedia@Seq_594] | 12702265
aldehyde dehydrogenase (tryptophol, NAD) | H+ + indol-3-ylacetaldehyde + NADH -> NAD + tryptophol | mitochondrion | 1.1.1.1 | YMR083W [Candida_intermedia@Seq_1427] or YMR083W [Candida_intermedia@Seq_4855] or YMR083W [Candida_intermedia@Seq_5413] | 12499363
formaldehyde dehydrogenase | formaldehyde + glutathione + NAD -> H+ + NADH + S-formylglutathione | cytoplasm | 1.1.1.-, 1.1.1.1, 1.1.1.284 | YDL168W [Candida_intermedia@Seq_594] | -
succinate-semialdehyde dehydrogenase (NADP) | H2O + NADP(+) + succinic semialdehyde -> 2 H+ + NADPH + succinate | cytoplasm | 1.2.1.16 | YBR006W [Candida_intermedia@Seq_3659] or YBR006W [Candida_intermedia@Seq_4154] | 11031268
2-aminoadipate transaminase | 2-oxoadipic acid + L-glutamate <-> 2-oxoglutarate + L-2-aminoadipate | cytoplasm | 2.6.1.39, 2.6.1.57, 2.6.1.7 | YER152C [Candida_intermedia@Seq_3845] or YGL202W [Candida_intermedia@Seq_4947] or YJL060W [Candida_intermedia@Seq_650] | 10714900, 19342587
aspartate transaminase | 2-oxoglutarate + L-aspartate <-> L-glutamate + oxaloacetate | cytoplasm | 2.6.1.1 | YLR027C [Candida_intermedia@Seq_4704] or YKL106W [Candida_intermedia@Seq_985] | 1859361
histidinol-phosphate transaminase | 3-(imidazol-4-yl)-2-oxopropyl dihydrogen phosphate + L-glutamate -> 2-oxoglutarate + L-histidinol phosphate | cytoplasm | 2.6.1.9 | YIL116W [Candida_intermedia@Seq_535] | -
L-erythro-4-hydroxyglutamate:2-oxoglutarate aminotransferase | 2-oxoglutarate + erythro-4-hydroxy-L-glutamic acid -> 4-hydroxy-2-oxoglutarate + L-glutamate | cytoplasm | 2.6.1.1 | YLR027C [Candida_intermedia@Seq_4704] | -
phenylalanine transaminase | 2-oxoglutarate + L-phenylalanine <-> keto-phenylpyruvate + L-glutamate | cytoplasm | 2.6.1.39, 2.6.1.57 | YGL202W [Candida_intermedia@Seq_4947] | 9491082, 9491083
phenylalanine transaminase | L-phenylalanine + pyruvate <-> keto-phenylpyruvate + L-alanine | cytoplasm | 2.6.1.57, 2.6.1.7 | YHR137W [Candida_intermedia@Seq_3641] | 9491082, 9491083
tryptophan transaminase | keto-phenylpyruvate + L-tryptophan -> indole-3-pyruvate + L-phenylalanine | cytoplasm | 2.6.1.57, 2.6.1.7 | YHR137W [Candida_intermedia@Seq_3641] | 9491082, 9491083
tyrosine transaminase | 3-(4-hydroxyphenyl)pyruvate + L-alanine <-> L-tyrosine + pyruvate | cytoplasm | 2.6.1.57, 2.6.1.7 | YHR137W [Candida_intermedia@Seq_3641] | 9491082, 9491083
tyrosine transaminase | 3-(4-hydroxyphenyl)pyruvate + L-glutamate <-> 2-oxoglutarate + L-tyrosine | cytoplasm | 2.6.1.39, 2.6.1.57 | YGL202W [Candida_intermedia@Seq_4947] | 9491082, 9491083
tryptophan transaminase | 2-oxoglutarate + L-tryptophan -> indole-3-pyruvate + L-glutamate | cytoplasm | 2.6.1.39, 2.6.1.57 | YGL202W [Candida_intermedia@Seq_4947] | 9491082, 9491083
alcohol dehydrogenase (ethanol to acetaldehyde) | ethanol + NAD -> acetaldehyde + H+ + NADH | cytoplasm | 1.1.1.1 | YMR083W [Candida_intermedia@Seq_1427] or YMR083W [Candida_intermedia@Seq_4855] or YMR083W [Candida_intermedia@Seq_5413] | 12702265
alcohol dehydrogenase, (acetaldehyde to ethanol) | acetaldehyde + H+ + NADH -> ethanol + NAD | cytoplasm | 1.1.1.1 | YMR083W [Candida_intermedia@Seq_1427] or YMR083W [Candida_intermedia@Seq_4855] or YMR083W [Candida_intermedia@Seq_5413] | 12499363
acetaldehyde dehydrogenase | acetaldehyde + H2O + NAD -> acetate + H+ + NADH | cytoplasm | 1.2.1.3 | YMR110C [Candida_intermedia@Seq_5250] or YMR170C [Candida_intermedia@Seq_3263] or YER073W [Candida_intermedia@Seq_3997] | -
aspartate transaminase | L-glutamate + oxaloacetate -> 2-oxoglutarate + L-aspartate | mitochondrion | 2.6.1.1 | YKL106W [Candida_intermedia@Seq_985] | 1482685
L-erythro-4-hydroxyglutamate:2-oxoglutarate aminotransferase | 2-oxoglutarate + erythro-4-hydroxy-L-glutamic acid -> 4-hydroxy-2-oxoglutarate + L-glutamate | mitochondrion | 2.6.1.1 | YKL106W [Candida_intermedia@Seq_985] | -
aspartate transaminase | 2-oxoglutarate + L-aspartate <-> L-glutamate + oxaloacetate | peroxisome | 2.6.1.1 | YLR027C [Candida_intermedia@Seq_4704] | 9288922
tyrosine transaminase | 3-(4-hydroxyphenyl)pyruvate + L-glutamate -> 2-oxoglutarate + L-tyrosine | peroxisome | 2.6.1.1 | YLR027C [Candida_intermedia@Seq_4704] | -
L-erythro-4-hydroxyglutamate:2-oxoglutarate aminotransferase | 2-oxoglutarate + erythro-4-hydroxy-L-glutamic acid -> 4-hydroxy-2-oxoglutarate + L-glutamate | peroxisome | 2.6.1.1 | YLR027C [Candida_intermedia@Seq_4704] | -

Genes: YER152C, YGL202W, YJL060W, YMR083W, YDL168W, YMR110C, YMR170C, YLR027C, YKL106W, YIL116W, YBR006W, YER073W, YHR137W